Isoleucine, leucine, valine biosynthesis in Permianibacter aggregans HW001

Genome GCF_009756665.1 (Gammaproteobacteria); 10 of 11 orthologous groups present.

- IlvA, Threonine deaminase (COG1171; EC 4.3.1.19): E2H98_RS01450 (WP_133589938.1, 357 aa)
- IlvB, Acetolactate synthase large subunit (COG0028; EC 2.2.1.6): E2H98_RS06135 (WP_198325248.1, 549 aa)
- IlvC, Ketol-acid reductoisomerase (COG0059; EC 1.1.1.86): E2H98_RS06140 (WP_232475467.1, 355 aa)
- IlvD, Dihydroxyacid dehydratase (COG0129; EC 4.2.1.9): E2H98_RS01685 (WP_133592614.1, 605 aa), E2H98_RS06115 (WP_133592153.1, 613 aa)
- LeuA, Isopropylmalate synthase (COG0119; EC 2.3.3.13): E2H98_RS06125 (WP_133592157.1, 530 aa), E2H98_RS16545 (WP_133592320.1, 516 aa), E2H98_RS18855 (WP_133592557.1, 301 aa)
- LeuC, 3-isopropylmalate dehydratase large subunit (COG0065; EC 4.2.1.33): E2H98_RS18030 (WP_133587094.1, 467 aa)
- LeuD, 3-isopropylmalate dehydratase small subunit (COG0066; EC 4.2.1.33): E2H98_RS18035 (WP_133587095.1, 215 aa)
- IlvE, Branched-chain amino acid aminotransferase (COG0115; EC 2.6.1.42): E2H98_RS06120 (WP_133592155.1, 321 aa), E2H98_RS06345 (WP_157591274.1, 287 aa), E2H98_RS18110 (WP_157591457.1, 283 aa)
- AspB, Alanine aminotransferase (COG0436; EC 2.6.1.2): E2H98_RS02245 (WP_133587388.1, 391 aa), E2H98_RS09945 (WP_133591900.1, 419 aa), E2H98_RS17445 (WP_133586984.1, 395 aa)
- TyrB, Aromatic amino acid transferase (COG1448; EC 2.6.1.57): E2H98_RS00500 (WP_133593403.1, 396 aa)
Not found in this genome: IlvH (COG0440)
